Organism: Streptomyces sedi. Proteins placed by automatic annotation (unreviewed entries).

Sub-pathway: S-adenosyl-L-methionine from L-methionine
Step 1 of 1: methionine adenosyltransferase (EC 2.5.1.6). Genes: metK (FH715_20685, A0A5C4UVD8)
  L-methionine + ATP + H2O = S-adenosyl-L-methionine + phosphate + diphosphate [RHEA:21080]

Pathway: S-adenosyl-L-methionine biosynthesis (amino-acid biosynthesis) in Streptomyces sedi.
